Cell wall organisation > cutin and suberin > cuticular lipid formation > alkane-forming pathway > CER1-CER3 alkane-forming complex > electron supply module > electron shuttle hemoprotein (Cyt-b5)
Lotus japonicus, MapMan bin assignment (PLAZA 5.0)

Identifier: 21.9.1.7.1.3.2
Parent bin: Cell wall organisation > cutin and suberin > cuticular lipid formation > alkane-forming pathway > CER1-CER3 alkane-forming complex > electron supply module

Genes assigned to this bin (6):
Lj1g0006776, Lj1g0011889, Lj1g0019263, Lj2g0012271, Lj3g0004579, Lj3g0027974
